Organism: Allium sativum
Source: MapMan bin assignment (PLAZA 5.0)

Genes assigned to this bin (3):
- Asa6G02553
- Asa6G02554
- Asa6G02557

MapMan bin: RNA biosynthesis > RNA polymerase II-dependent transcription > transcription co-activation > MEDIATOR complex > regulatory kinase module > component MED13
Identifier: 15.3.4.4.4.2
Parent bin: RNA biosynthesis > RNA polymerase II-dependent transcription > transcription co-activation > MEDIATOR complex > regulatory kinase module
